Organism: Gallus gallus

Inferred computationally, by protein orthology, from the curated human pathway; names of forms and residue numbers follow that pathway's proteins.

Steps, following the curated links (steps without a link are placed after those that make their inputs):

(1) HSP70 binds to HSP40:nascent protein
HSP40:nascent protein + HSP70:ATP → HSP40:HSP70:ATP:nascent protein
Location: cytosol
Where:
  HSP40:nascent protein = complex of nascent polypeptide with signal sequence, HSP40s
  HSP40s = any of DNAJA4 dimer, DNAJA1 dimer, DNAJA2 dimer, DNAJB1 dimer
  DNAJA4 dimer = complex of 2 DNAJA4
  DNAJA1 dimer = complex of 2 DNAJA1
  DNAJA2 dimer = complex of 2 DNAJA2 (RCJMB04_22f12)
  DNAJB1 dimer = complex of 2 DNAJB1
  HSP70:ATP = complex of HSP70 proteins, ATP
  HSP70 proteins = any of HSPA8, HSPA2
  HSP40:HSP70:ATP:nascent protein = complex of HSP70 proteins, ATP, nascent polypeptide with signal sequence, HSP40s
Evidence (PubMed): 23708608, 9873016, 18215318, 17544402, 20072699, 25058147, 24012426, 12718535, 23123194
Next: step 2

(2) ATP hydrolysis by HSP70
HSP40:HSP70:ATP:nascent protein → Pi + HSP40:HSP70:ADP:nascent protein
Location: cytosol
Enzyme or catalyst: HSP40:HSP70:ATP:nascent protein, ATP hydrolysis activity (active unit: HSP70 proteins) (EC 3.6.1.3)
Activators (+): HSP40s
Where:
  HSP40:HSP70:ADP:nascent protein = complex of ADP, HSP70 proteins, nascent polypeptide with signal sequence, HSP40s
Evidence (PubMed): 10742174, 19439666, 12356325, 23708608, 10194333, 8151709, 16307916, 9585559, 17904512, 18550409, 16455491, 12718534, 10318904, 17434124, 9873016, 18215318, 8626673, 20072699, 25058147, 24012426, 12718535, 23123194, 10876246
Next: step 3

(3) STIP1(HOP) binds HSP90 and HSP70:HSP40:nascent protein
HSP90 dimer + HSP40:HSP70:ADP:nascent protein + STIP1 → HSP90:STIP1:HSP70:nascent protein + HSP40s
Location: cytosol
Where:
  HSP90 dimer = any of HSP90, HSP90-beta dimer
  HSP90 = complex of 2 HSP90AA1
  HSP90-beta dimer = complex of 2 HSP90AB1
  HSP90:STIP1:HSP70:nascent protein = complex of HSP70:ADP:nascent protein, HSP90 dimer, STIP1
  HSP70:ADP:nascent protein = complex of HSP70:ADP, nascent polypeptide with signal sequence
  HSP70:ADP = complex of ADP, HSP70 proteins
Evidence (PubMed): 21700222, 10786835, 14627198, 19866486, 22227520, 12161444, 22011577, 16452615, 25407331
Next: step 4

(4) ATP binding to HSP90 triggers conformation change
ATP + HSP90:STIP1:HSP70:nascent protein → HSP90:ATP:STIP1:HSP70:nascent protein
Location: cytosol
Where:
  HSP90:ATP:STIP1:HSP70:nascent protein = complex of HSP70:ADP, HSP90 dimer:ATP:nascent protein, STIP1
  HSP90 dimer:ATP:nascent protein = complex of ATP, HSP90 dimer, nascent polypeptide with signal sequence
Evidence (PubMed): 21700222, 21840346, 9108479, 9230303, 15039704, 9817749, 18511558, 21183720, 25407331, 11050175, 10944121, 16625188, 16756493, 9295332, 23806880, 12667448, 21414251, 22318716
Next: step 8, step 5

(5) FKBP5 binds HSP90:ATP:STIP1:HSP70:nascent protein
FKBP5 + HSP90:ATP:STIP1:HSP70:nascent protein → HSP90:ATP:FKBP5:STIP1:HSP70:nascent protein
Location: cytosol
Where:
  HSP90:ATP:FKBP5:STIP1:HSP70:nascent protein = complex of FKBP5, HSP90:ATP:STIP1:HSP70:nascent protein
Evidence (PubMed): 15697228, 24694367, 9183567, 21170051, 18635947, 27462449
Next: step 6

(6) p23 (PTGES3) binds HSP90:ATP:FKBP5:nascent protein
HSP90:ATP:FKBP5:STIP1:HSP70:nascent protein + 2 PTGES3 → HSP90:ATP:FKBP5:PTGES3:nascent protein: + HSP70:ATP + STIP1
Location: cytosol
Where:
  HSP90:ATP:FKBP5:PTGES3:nascent protein: = complex of HSP90 dimer:ATP:nascent protein, 2 PTGES3, FKBP5
Evidence (PubMed): 21183720, 16403413, 27462449
Next: step 7

(7) FKBP4 replaces FKBP5 within HSP90:ATP:FKBP5:unfolded protein
HSP90:ATP:FKBP5:PTGES3:nascent protein: + FKBP4(2-459) → HSP90:ATP:FKBP4:PTGES3:nascent protein: + FKBP5
Location: cytosol
Activators (+): SH
Where:
  HSP90:ATP:FKBP4:PTGES3:nascent protein: = complex of FKBP4(2-459), HSP90 dimer:ATP:nascent protein, 2 PTGES3
  SH = any of P4, DHTEST, TEST, CORT, MR ligands
  P4 = progesterone
  DHTEST = 17beta-hydroxy-5alpha-androstan-3-one
  TEST = testosterone
  CORT = cortisol
  MR ligands = any of ALDO, CORT, 11DCORST
  ALDO = aldosterone
  11DCORST = 11-deoxycorticosterone
Evidence (PubMed): 11751894, 27462449
Next: step 11, step 10, step 12

(8) FKBP4 binds HSP90:ATP:STIP1:HSP70:nascent protein
FKBP4(2-459) + HSP90:ATP:STIP1:HSP70:nascent protein → HSP90:ATP:FKBP4:STIP1:HSP70:nascent protein
Location: cytosol
Where:
  HSP90:ATP:FKBP4:STIP1:HSP70:nascent protein = complex of FKBP4(2-459), HSP90:ATP:STIP1:HSP70:nascent protein
Evidence (PubMed): 15381148, 2477715, 1696686, 12871165, 9183567, 1518826, 1577799, 21170051, 15159550, 18635947, 7892243, 27462449
Next: step 9

(9) p23 (PTGES3) binds HSP90:ATP:FKBP4:nascent protein
HSP90:ATP:FKBP4:STIP1:HSP70:nascent protein + 2 PTGES3 → HSP90:ATP:FKBP4:PTGES3:nascent protein: + HSP70:ATP + STIP1
Location: cytosol
Evidence (PubMed): 21183720, 16403413, 27462449
Next: step 11, step 10, step 12

(10) NR3C1 ligands bind NR3C1 (in the HSP90 chaperone complex)
HSP90:ATP:FKBP4:PTGES3:NR3C1 [cytosol] + NR3C1 ligands [nucleoplasm] → HSP90:ATP:FKBP4:PTGES3:NR3C1:NR3C1 ligands [cytosol]
Activators (+): HSP90:ATP:FKBP4:PTGES3:NR3C1:NR3C1 agonists [cytosol]
Where:
  HSP90:ATP:FKBP4:PTGES3:NR3C1 = complex of ATP, NR3C1, FKBP4(2-459), HSP90 dimer, 2 PTGES3
  NR3C1 ligands = any of CORT, CORST
  CORST = corticosterone
  HSP90:ATP:FKBP4:PTGES3:NR3C1:NR3C1 ligands = complex of NR3C1:NR3C1 ligands, ATP, FKBP4(2-459), HSP90 dimer, 2 PTGES3
  NR3C1:NR3C1 ligands = complex of NR3C1, NR3C1 ligands
  HSP90:ATP:FKBP4:PTGES3:NR3C1:NR3C1 agonists = complex of ATP, FKBP4(2-459), HSP90 dimer, NR3C1:NR3C1 agonists, 2 PTGES3
  NR3C1:NR3C1 agonists = complex of NR3C1, NR3C1 agonists
  NR3C1 agonists = any of budesonide, RPR-251526, cortisol, DEXA, DFBA, CCI-18781, prednisone, Kenalog®, Zilretta®, desoximetasone, diflorasone diacetate, flunisolide, fluocinolone acetonide, fluocinonide, fluorometholone, methylprednisolone, mometasone, beclometasone, betamethasone, PREDL, clobetasol propionate, deflazacort, rimexolone
  budesonide = budesonide [Guide to Pharmacology:7434]
  RPR-251526 = ciclesonide [Guide to Pharmacology:7469]
  cortisol = cortisol [Guide to Pharmacology:2868]
  DEXA = dexamethasone [Guide to Pharmacology:2768]
  DFBA = difluprednate [Guide to Pharmacology:7474]
  CCI-18781 = fluticasone propionate [Guide to Pharmacology:7080]
  prednisone = prednisone [Guide to Pharmacology:7096]
  Kenalog® = triamcinolone [Guide to Pharmacology:2870]
  Zilretta® = triamcinolone acetonide [Guide to Pharmacology:2867]
  desoximetasone = desoximetasone [Guide to Pharmacology:7067]
  diflorasone diacetate = diflorasone diacetate [Guide to Pharmacology:7068]
  flunisolide = flunisolide [Guide to Pharmacology:7076]
  fluocinolone acetonide = fluocinolone acetonide [Guide to Pharmacology:7077]
  fluocinonide = fluocinonide [Guide to Pharmacology:7078]
  fluorometholone = fluorometholone [Guide to Pharmacology:7079]
  methylprednisolone = methylprednisolone [Guide to Pharmacology:7088]
  mometasone = mometasone [Guide to Pharmacology:9029]
  beclometasone = beclometasone [Guide to Pharmacology:7059]
  betamethasone = betamethasone [Guide to Pharmacology:7061]
  PREDL = prednisolone [Guide to Pharmacology:2866]
  clobetasol propionate = clobetasol propionate [Guide to Pharmacology:7062]
  deflazacort = deflazacort [Guide to Pharmacology:9477]
  rimexolone = rimexolone [Guide to Pharmacology:7099]
Evidence (PubMed): 27113851, 10551779, 9620806, 10675319, 22312471, 11812147, 9600906, 15298886, 22433123, 12151000, 10469641, 20006655, 16756493, 22535964, 16061183, 20515451, 18515355, 21414251, 15583024
Next: step 14

(11) NR3C2 ligands bind NR3C2 (in the HSP90 chaperone complex)
MR ligands + HSP90:ATP:FKBP4:PTGES3:NR3C2 → HSP90:ATP:FKBP4:PTGES3:NR3C2:NR3C2 ligands
Location: cytosol
Where:
  HSP90:ATP:FKBP4:PTGES3:NR3C2 = complex of ATP, FKBP4(2-459), HSP90 dimer, NR3C2, 2 PTGES3
  HSP90:ATP:FKBP4:PTGES3:NR3C2:NR3C2 ligands = complex of ATP, FKBP4(2-459), HSP90 dimer, NR3C2:NR3C2 ligands, 2 PTGES3
  NR3C2:NR3C2 ligands = complex of MR ligands, NR3C2
Evidence (PubMed): 27113851, 10551779, 9620806, 10675319, 22312471, 11812147, 9600906, 15298886, 22433123, 12151000, 10469641, 20006655, 16756493, 22535964, 16061183, 20515451, 18515355, 21414251, 15583024
Next: step 14

(12) P4 bind PGR (in the HSP90 chaperone complex)
P4 + HSP90:ATP:FKBP4:PTGES3:PGR → HSP90:ATP:FKBP4:PTGES3:PGR:P4
Location: cytosol
Where:
  HSP90:ATP:FKBP4:PTGES3:PGR = complex of PGR, ATP, FKBP4(2-459), HSP90 dimer, 2 PTGES3
  HSP90:ATP:FKBP4:PTGES3:PGR:P4 = complex of ATP, FKBP4(2-459), HSP90 dimer, 2 PTGES3, PGR:P4
  PGR:P4 = complex of P4, PGR
Evidence (PubMed): 27113851, 10551779, 9620806, 10675319, 22312471, 11812147, 9600906, 15298886, 22433123, 12151000, 10469641, 20006655, 16756493, 22535964, 16061183, 20515451, 18515355, 21414251, 15583024
Next: step 14

(13) Androgens binds AR (in the HSP90 chaperone complex)
HSP90:ATP:FKBP4:PTGES3:AR + Androgens → HSP90:ATP:FKBP4:PTGES3:AR:Androgens
Location: cytosol
Where:
  HSP90:ATP:FKBP4:PTGES3:AR = complex of ATP, FKBP4(2-459), HSP90 dimer, AR, 2 PTGES3
  Androgens = any of DHTEST, TEST, 6-Dehydrotestosterone, ANDST
  ANDST = androst-4-ene-3,17-dione
  HSP90:ATP:FKBP4:PTGES3:AR:Androgens = complex of AR:Androgens, ATP, FKBP4(2-459), HSP90 dimer, Androgens, 2 PTGES3
  AR:Androgens = complex of AR, Androgens
Evidence (PubMed): 27113851, 10551779, 9620806, 10675319, 22312471, 11812147, 9600906, 15298886, 22433123, 12151000, 10469641, 20006655, 16756493, 22535964, 16061183, 20515451, 18515355, 21414251, 15583024
Follows, from another pathway: CYP17A1 cleaves 17aHPROG to ANDST; HSD17B3-like proteins reducde ANDST to TEST; SRD5A1 dehydrogenates TEST to DHTEST; SRD5A2 dehydrogenates TEST to DHTEST; SRD5A3 dehydrogenates TEST to DHTEST
Next: step 14

(14) HSP90:ATP:p23:FKBP52:SHR:SH translocates to the nucleus
HSP90:ATP:FKBP4:PTGES3:AR:Androgens [cytosol] + HSP90:ATP:FKBP4:PTGES3:NR3C1:NR3C1 ligands [cytosol] + HSP90:ATP:FKBP4:PTGES3:NR3C2:NR3C2 ligands [cytosol] + HSP90:ATP:FKBP4:PTGES3:PGR:P4 [cytosol] → HSP90:ATP:PTGES3:FKBP52:PGR:P4 [nucleoplasm] + HSP90:ATP:PTGES3:FKBP52:NR3C2:NR3C2 ligands [nucleoplasm] + HSP90:ATP:PTGES3:FKBP52:NR3C1:NR3C1 ligands [nucleoplasm] + HSP90:ATP:PTGES3:FKBP52:AR:Androgens [nucleoplasm]
Activators (+): Dynein:Dynactin:microtubule [cytosol]
Where:
  HSP90:ATP:PTGES3:FKBP52:PGR:P4 = complex of HSP90:HSP90, PGR:P4, ATP, FKBP4(2-459), 2 PTGES3
  HSP90:HSP90 = any of HSP90, HSP90-beta dimer
  HSP90:ATP:PTGES3:FKBP52:NR3C2:NR3C2 ligands = complex of HSP90:HSP90, NR3C2:NR3C2 ligands, ATP, FKBP4(2-459), 2 PTGES3
  HSP90:ATP:PTGES3:FKBP52:NR3C1:NR3C1 ligands = complex of HSP90:HSP90, NR3C1:NR3C1 ligands, ATP, FKBP4(2-459), 2 PTGES3
  HSP90:ATP:PTGES3:FKBP52:AR:Androgens = complex of HSP90:HSP90, AR:androgens, ATP, FKBP4(2-459), 2 PTGES3
  AR:androgens = complex of AR, Androgen
  Androgen = any of DHTEST, TEST, androst-4-en-3,17-dione, 6-Dehydrotestosterone
  androst-4-en-3,17-dione = androst-4-ene-3,17-dione
  Dynein:Dynactin:microtubule = complex of Dynein complex, Microtubule, Dynactin
  Dynein complex = complex of 2 DICs, 2 DLCs, 2 DLIs, DHC dimer
  DICs = any of DYNC1I1, DYNC1I2
  DLCs = any of DYL2, DYNLL2
  DLIs = any of DYNC1LI2, DYNC1LI1
  DHC dimer = complex of 2 DYNC1H1
  Microtubule = complex of 13 Microtubule protofilament
  Dynactin = complex of Dynactin arm, Dynactin rod
  Dynactin arm = complex of DCTN1 dimer, Dynactin shoulder
  DCTN1 dimer = complex of 2 DCTN1-2
  Dynactin shoulder = complex of DCTN3 dimer, Dynamitin tetramer
  DCTN3 dimer = complex of 2 DCTN3
  Dynamitin tetramer = complex of 4 DCTN2
  Dynactin rod = complex of ACTR10:DCTN4:DCTN5:DCTN6, Ghost homologue of CAPZ, Arp1 octameric polymer
  ACTR10:DCTN4:DCTN5:DCTN6 = complex of Pointed end complex, ACTR10
  Pointed end complex = complex of DCTN6, DCTN4, DCTN5
  Arp1 octameric polymer = complex of 8 ACTR1A
Evidence (PubMed): 20038533, 15381148, 15485845, 11751894, 15004228, 18001136, 15591061, 12427021, 8584032, 3123217, 19581287
Next: step 15

(15) ATP hydrolysis by HSP90
HSP90 complexes + H2O → HSP90:HSP90 + Pi + SHR:SH + ADP + 2 PTGES3 + FKBP4(2-459)
Location: nucleoplasm
Enzyme or catalyst: HSP90 complexes, ATP hydrolysis activity (EC 3.6.1.3)
Activators (+): SH [cytosol]
Where:
  HSP90 complexes = any of HSP90:ATP:PTGES3:FKBP52:NR3C1:NR3C1 ligands, HSP90:ATP:PTGES3:FKBP52:AR:Androgens, HSP90:ATP:PTGES3:FKBP52:NR3C2:NR3C2 ligands, HSP90:ATP:PTGES3:FKBP52:PGR:P4
  SHR:SH = any of NR3C2:NR3C2 ligands, AR:androgens, PGR:P4, NR3C1:NR3C1 ligands
Evidence (PubMed): 10944121, 16625188, 21700222, 21840346, 18400751, 15039704, 12667448, 11812147, 22318716, 19032597, 11050175, 25407331

(16) NR3C2 binds NR3C2 antagonists
HSP90:ATP:FKBP4:PTGES3:NR3C2 + NR3C2 antagonists → NR3C2:NR3C2 antagonists
Location: cytosol
Where:
  NR3C2 antagonists = any of SC-66110, spiractin, ZK30595, nimodipine, finerenone, esaxerenone, apararenone
  SC-66110 = eplerenone [Guide to Pharmacology:2876]
  spiractin = spironolactone [Guide to Pharmacology:2875]
  ZK30595 = drospirenone [Guide to Pharmacology:2874]
  nimodipine = nimodipine [Guide to Pharmacology:2523]
  finerenone = Finerenone [ChemSpider:28669387]
  esaxerenone = Esaxerenone [ChemSpider:28666733]
  apararenone = Apararenone [ChemSpider:28663572]
  NR3C2:NR3C2 antagonists = complex of HSP90:ATP:FKBP4:PTGES3:NR3C2, NR3C2 antagonists
Evidence (PubMed): 8282004, 1493716, 13486053, 22791416, 26073023, 24992570, 26083526, 28634268, 32114686, 26203193, 18250364

(17) AR binds AR antagonists
AR antagonists + HSP90:ATP:FKBP4:PTGES3:AR → HSP90:ATP:FKBP4:PTGES3:AR:AR antagonists
Location: cytosol
Where:
  AR antagonists = any of bicalutamide, mifepristone, cyproterone acetate, flutamide, nilutamide, enzalutamide, apalutamide, darolutamide, clascoterone
  bicalutamide = bicalutamide [Guide to Pharmacology:2863]
  mifepristone = mifepristone [Guide to Pharmacology:2805]
  cyproterone acetate = cyproterone acetate [Guide to Pharmacology:2865]
  flutamide = flutamide [Guide to Pharmacology:6943]
  nilutamide = nilutamide [Guide to Pharmacology:2864]
  enzalutamide = enzalutamide [Guide to Pharmacology:6812]
  apalutamide = apalutamide [Guide to Pharmacology:9043]
  darolutamide = darolutamide [Guide to Pharmacology:10439]
  clascoterone = clascoterone [Guide to Pharmacology:11215]
  HSP90:ATP:FKBP4:PTGES3:AR:AR antagonists = complex of ATP, FKBP4(2-459), HSP90 dimer, 2 PTGES3, AR:AR antagonists
  AR:AR antagonists = complex of AR antagonists, AR
Evidence (PubMed): 17804755, 31141847, 26313416, 19359544, 8560673, 32320027, 22266222, 30197098

(18) NR3C1 binds NR3C1 agonists
HSP90:ATP:FKBP4:PTGES3:NR3C1 + NR3C1 agonists → HSP90:ATP:FKBP4:PTGES3:NR3C1:NR3C1 agonists
Location: cytosol
Evidence (PubMed): 8282004, 10747884

(19) NR3C2 binds fludrocortisone
HSP90:ATP:FKBP4:PTGES3:NR3C2 + Florinef® → NR3C2:fludrocortisone
Location: cytosol
Where:
  Florinef® = fludrocortisone [Guide to Pharmacology:2873]
  NR3C2:fludrocortisone = complex of HSP90:ATP:FKBP4:PTGES3:NR3C2, Florinef®
Evidence (PubMed): 8157723, 8282004, 24503135, 28083797, 17101713, 30105362

(20) PGR binds PGR antagonists
HSP90:ATP:FKBP4:PTGES3:PGR + PGR antagonists → PGR:PGR antagonists
Location: cytosol
Where:
  PGR antagonists = any of mifepristone, VA2914
  VA2914 = ulipristal acetate [Guide to Pharmacology:7460]
  PGR:PGR antagonists = complex of HSP90:ATP:FKBP4:PTGES3:PGR, PGR antagonists
Evidence (PubMed): 12781197, 18243712

(21) PGR binds PGR agonists
PGR agonists + HSP90:ATP:FKBP4:PTGES3:PGR → PGR:PGR agonists
Location: cytosol
Where:
  PGR agonists = any of dydrogesterone, l-norgestrel, Noriday®, MPA
  dydrogesterone = dydrogesterone [Guide to Pharmacology:2878]
  l-norgestrel = levonorgestrel [Guide to Pharmacology:2881]
  Noriday® = norethisterone [Guide to Pharmacology:2880]
  MPA = medroxyprogesterone [Guide to Pharmacology:2879]
  PGR:PGR agonists = complex of PGR agonists, HSP90:ATP:FKBP4:PTGES3:PGR
Evidence (PubMed): 14670641, 9464360, 6645495, 16112947, 9667968, 21376746, 9464361

(22) AR binds AR agonists
HSP90:ATP:FKBP4:PTGES3:AR + AR agonists → HSP90:ATP:FKBP4:PTGES3:AR:AR agonists
Location: cytosol
Where:
  AR agonists = any of methyltestosterone, nandrolone, danazol, oxandrolone, stanozolol, testosterone propionate, fluoxymesterone, dromostanolone propionate, nandrolone decanoate, oxymetholone, testosterone undecanoate, testosterone cypionate
  methyltestosterone = methyltestosterone [Guide to Pharmacology:6945]
  nandrolone = nandrolone [Guide to Pharmacology:6949]
  danazol = danazol [Guide to Pharmacology:6942]
  oxandrolone = oxandrolone [Guide to Pharmacology:7092]
  stanozolol = stanozolol [Guide to Pharmacology:10369]
  testosterone propionate = testosterone propionate [Guide to Pharmacology:7100]
  fluoxymesterone = fluoxymesterone [Guide to Pharmacology:2861]
  dromostanolone propionate = dromostanolone propionate [Guide to Pharmacology:6947]
  nandrolone decanoate = nandrolone decanoate [PubChem Compound:9677]
  oxymetholone = oxymetholone [PubChem Compound:5281034]
  HSP90:ATP:FKBP4:PTGES3:AR:AR agonists = complex of ATP, FKBP4(2-459), AR:AR agonists, HSP90 dimer, 2 PTGES3
  AR:AR agonists = complex of AR, AR agonists
Evidence (PubMed): 17591767, 32544881, 28919297, 31731497, 31826031, 18514731, 28755533, 6891012, 18254226, 27663436, 11701661, 32016915, 32448030, 28301631, 21158691, 11589254, 18500378, 32982970, 21796517, 31110491

Members (31): ACTR10, ACTR1A, AR, DCTN1, DCTN2, DCTN3, DCTN4, DCTN5, DCTN6, DNAJA1, DNAJA4, DNAJB1, DYL2, DYNC1H1, DYNC1I1, DYNC1I2, DYNC1LI1, DYNC1LI2, DYNLL2, FKBP4, FKBP5, HSP90AA1, HSP90AB1, HSPA2, HSPA8, NR3C1, NR3C2, PGR, PTGES3, RCJMB04_22f12, STIP1

Pathway: HSP90 chaperone cycle for SHRs
Reactome R-GGA-3371497; GO: cellular response to steroid hormone stimulus (GO:0071383)

Parent pathway: Cellular responses to stress

Evidence (PubMed): 22955504, 17446698, 10076994, 10935541, 17464358, 1612132, 11809754, 16388893, 10770489, 20006655, 12161444, 21170051, 23806880, 18406276, 9950689, 20837101, 7495692, 10918302